A KEGG organism pathway
Organism: Anopheles darlingi (American malaria mosquito) (Eukaryotes > Animals > Insects > Diptera)
The steps and any description are KEGG's general ones. This genome's genes are matched to them by orthology.
Only part of this genome's gene assignments is listed here.

## Reaction sequence 1 (genes listed for only part of it)
(1) L-Tyrosine <=> 3-(4-Hydroxyphenyl)pyruvate. L-Tyrosine + 2-Oxoglutarate <=> 3-(4-Hydroxyphenyl)pyruvate + L-Glutamate (R00734, EC 2.6.1.1, 2.6.1.5). Catalysed by tyrosine aminotransferase: Tat (125957647); aspartate aminotransferase, cytoplasmic: Got1 (125950152); aspartate aminotransferase, mitochondrial: Got2 (125960205).
(2) 3-(4-Hydroxyphenyl)pyruvate => Homogentisate. Reaction R02521.
(3) Homogentisate => 4-Maleylacetoacetate. Homogentisate + Oxygen <=> 4-Maleylacetoacetate (R02519, EC 1.13.11.5). Catalysed by homogentisate 1,2-dioxygenase: hgo (125949646).
(4) 4-Maleylacetoacetate <=> 4-Fumarylacetoacetate (R03181, EC 5.2.1.2). Catalysed by maleylacetoacetate isomerase: 125947991.
(5) 4-Fumarylacetoacetate => Acetoacetate + Fumarate. Acetoacetate + Fumarate <=> 4-Fumarylacetoacetate + H2O (R01364, EC 3.7.1.2). Catalysed by fumarylacetoacetase: Faa (125954833).

## Reaction sequence 2 (genes listed for only part of it)
(1) L-Tyrosine => 3,4-Dihydroxy-L-phenylalanine. Tetrahydrobiopterin + L-Tyrosine + Oxygen <=> 3,4-Dihydroxy-L-phenylalanine + Dihydrobiopterin + H2O (R01815, EC 1.14.16.2). Catalysed by tyrosine 3-monooxygenase: ple (125955008).
(2) 3,4-Dihydroxy-L-phenylalanine => Dopamine. 3,4-Dihydroxy-L-phenylalanine <=> Dopamine + CO2 (R02080, EC 4.1.1.28). Catalysed by aromatic-L-amino-acid/L-tryptophan decarboxylase: 125948813.
(3) Dopamine => L-Noradrenaline. Dopamine + 2 Ascorbate + Oxygen <=> L-Noradrenaline + 2 Monodehydroascorbate + H2O (R02535, EC 1.14.17.1). Catalysed by dopamine beta-monooxygenase: Tbh (125959952).
(4) L-Noradrenaline => L-Adrenaline. Reaction R02533.

## Further reactions
3,4-Dihydroxyphenylacetaldehyde => 3,4-Dihydroxyphenylacetate. 3,4-Dihydroxyphenylacetaldehyde + NAD+ + H2O <=> 3,4-Dihydroxyphenylacetate + NADH + H+ (R03300, EC 1.2.1.5). Catalysed by aldehyde dehydrogenase (NAD(P)+): Aldh-III (125957868).
3,4-Dihydroxyphenylacetaldehyde => 3,4-Dihydroxyphenylacetate. 3,4-Dihydroxyphenylacetaldehyde + NADP+ + H2O <=> 3,4-Dihydroxyphenylacetate + NADPH + H+ (R03302, EC 1.2.1.5). Catalysed by aldehyde dehydrogenase (NAD(P)+): Aldh-III.
L-Dopachrome <=> 5,6-Dihydroxyindole-2-carboxylate (R03673, EC 5.3.3.12). Catalysed by dopachrome tautomerase: 125951441.
L-Tyrosine => Tyramine. L-Tyrosine <=> Tyramine + CO2 (R00736, EC 4.1.1.28). Catalysed by aromatic-L-amino-acid/L-tryptophan decarboxylase: 125948813.
4-Hydroxyphenylacetaldehyde <=> 4-Hydroxyphenylacetate. 4-Hydroxyphenylacetaldehyde + NAD+ + H2O <=> 4-Hydroxyphenylacetate + NADH + H+ (R02695, EC 1.2.1.5). Catalysed by aldehyde dehydrogenase (NAD(P)+): Aldh-III.
3-Fumarylpyruvate => Pyruvate + Fumarate. 3-Fumarylpyruvate + H2O <=> Fumarate + Pyruvate (R01085, EC 3.7.1.5). Catalysed by acylpyruvate hydrolase: 125948137.
4-Hydroxyphenylacetaldehyde <=> 4-Hydroxyphenylacetate. 4-Hydroxyphenylacetaldehyde + NADP+ + H2O <=> 4-Hydroxyphenylacetate + NADPH + H+ (R02697, EC 1.2.1.5). Catalysed by aldehyde dehydrogenase (NAD(P)+): Aldh-III.
3-Methoxy-4-hydroxyphenylacetaldehyde => Homovanillate. 3-Methoxy-4-hydroxyphenylacetaldehyde + NAD+ + H2O <=> Homovanillate + NADH + H+ (R04888, EC 1.2.1.5). Catalysed by aldehyde dehydrogenase (NAD(P)+): Aldh-III.
3-Methoxy-4-hydroxyphenylacetaldehyde => Homovanillate. 3-Methoxy-4-hydroxyphenylacetaldehyde + NADP+ + H2O <=> Homovanillate + NADPH + H+ (R04889, EC 1.2.1.5). Catalysed by aldehyde dehydrogenase (NAD(P)+): Aldh-III.
3,4-Dihydroxymandelaldehyde <=> 3,4-Dihydroxymandelate. 3,4-Dihydroxymandelaldehyde + NAD+ + H2O <=> 3,4-Dihydroxymandelate + NADH + H+ (R04882, EC 1.2.1.5). Catalysed by aldehyde dehydrogenase (NAD(P)+): Aldh-III.
3,4-Dihydroxymandelaldehyde <=> 3,4-Dihydroxymandelate. 3,4-Dihydroxymandelaldehyde + NADP+ + H2O <=> 3,4-Dihydroxymandelate + NADPH + H+ (R04883, EC 1.2.1.5). Catalysed by aldehyde dehydrogenase (NAD(P)+): Aldh-III.
3-Methoxy-4-hydroxyphenylglycolaldehyde => 3-Methoxy-4-hydroxymandelate. 3-Methoxy-4-hydroxyphenylglycolaldehyde + NAD+ + H2O <=> 3-Methoxy-4-hydroxymandelate + NADH + H+ (R04891, EC 1.2.1.5). Catalysed by aldehyde dehydrogenase (NAD(P)+): Aldh-III.
3-Methoxy-4-hydroxyphenylglycolaldehyde => 3-Methoxy-4-hydroxymandelate. 3-Methoxy-4-hydroxyphenylglycolaldehyde + NADP+ + H2O <=> 3-Methoxy-4-hydroxymandelate + NADPH + H+ (R04892, EC 1.2.1.5). Catalysed by aldehyde dehydrogenase (NAD(P)+): Aldh-III.
3,4-Dihydroxyphenylethyleneglycol <=> 3,4-Dihydroxymandelaldehyde. 3,4-Dihydroxyphenylethyleneglycol + NAD+ <=> 3,4-Dihydroxymandelaldehyde + NADH + H+ (R04880, EC 1.1.1.1). Catalysed by S-(hydroxymethyl)glutathione dehydrogenase / alcohol dehydrogenase: Fdh (125954193).

This pathway is Tyrosine metabolism - Anopheles darlingi (American malaria mosquito).
KEGG pathway adar00350
Class: Metabolism > Amino acid metabolism
